Pathway: Protein export - Paraconexibacter antarcticus
KEGG pathway parn03060
Organism: Paraconexibacter antarcticus (Prokaryotes > Bacteria > Actinomycetota > Paraconexibacter)
Derived from the reference map by orthology, which does not show that the pathway is active here.
Class: Genetic Information Processing > Folding, sorting and degradation

## Genes
  secY (NBH00_04940): preprotein translocase subunit SecY [K03076]
  secE (NBH00_04705): preprotein translocase subunit SecE [K03073]
  secG (NBH00_11500): preprotein translocase subunit SecG [K03075]
  secD (NBH00_15250): protein translocase subunit SecD [K12257]
  NBH00_25150: YidC/Oxa1 family membrane protein insertase [K03217]
  secA (NBH00_06480): preprotein translocase subunit SecA [K03070; EC 7.4.2.8]
  ffh (NBH00_17200): signal recognition particle protein [K03106; EC 3.6.5.4]
  ftsY (NBH00_17215): signal recognition particle-docking protein FtsY [K03110]
  NBH00_06070: TRC40/GET3/ArsA family transport-energizing ATPase [K01551; EC 7.3.2.7, 7.3.-.-]
  NBH00_18810: twin-arginine translocase TatA/TatE family subunit [K03116]
  NBH00_12250: twin-arginine translocase TatA/TatE family subunit [K03116]
  tatC (NBH00_24970): twin-arginine translocase subunit TatC [K03118]
  lepB (NBH00_13535): signal peptidase I [K03100; EC 3.4.21.89]
  lepB (NBH00_17170): signal peptidase I [K03100; EC 3.4.21.89]
  lspA (NBH00_16180): signal peptidase II [K03101; EC 3.4.23.36]
